Proteasome - Babesia microti
KEGG pathway bmic03050
Organism: Babesia microti (Eukaryotes > Protists > Alveolates > Apicomplexans)
The steps and any description are KEGG's general ones. This genome's genes are matched to them by orthology.
Class: Genetic Information Processing > Folding, sorting and degradation

Genes
* BMR1_02g02390: 26S proteasome regulatory subunit N3 [K03033]
* BmR1_04g08160: 26S proteasome regulatory subunit N5 [K03035]
* BmR1_04g06890: 26S proteasome regulatory subunit N6 [K03036]
* BMR1_01G02950: 26S proteasome regulatory subunit N7 [K03037]
* BMR1_01G00745: 26S proteasome regulatory subunit N8 [K03038]
* BmR1_04g08260: 26S proteasome regulatory subunit N9 [K03039]
* BMR1_03g02055: 26S proteasome regulatory subunit N11 [K03030]
* BMR1_01G02293: 26S proteasome regulatory subunit N12 [K03031]
* BmR1_04g08230: hypothetical protein [K10881]
* BMR1_01G00285: 26S proteasome regulatory subunit N10 [K03029]
* BMR1_03g00980: 26S proteasome regulatory subunit N1 [K03028]
* BMR1_02g02460: 26S proteasome regulatory subunit N2 [K03032]
* BMR1_03g02280: Proteasomal ubiquitin receptor ADRM1 homolog [K06691]
* BMR1_03g00990: 26S proteasome regulatory subunit T1 [K03061]
* BMR1_03g04005: 26S proteasome regulatory subunit T2 [K03062]
* BMR1_03g02375: 26S proteasome regulatory subunit T6 [K03066]
* BMR1_01G00475: 26S proteasome regulatory subunit T4 [K03064]
* BMR1_02g00850: 26S proteasome regulatory subunit T5 [K03065]
* BMR1_01G03420: 26S proteasome regulatory subunit T3 [K03063]
* BMR1_01G03150: proteasome activator subunit 2 (PA28 beta) [K06697]
* BMR1_01G00290: 20S proteasome subunit alpha 1 [K02730; EC 3.4.25.1]
* BmR1_04g09560: 20S proteasome subunit alpha 2 [K02726; EC 3.4.25.1]
* BmR1_04g06615: 20S proteasome subunit alpha 3 [K02728; EC 3.4.25.1]
* BmR1_04g06610: 20S proteasome subunit alpha 4 [K02731; EC 3.4.25.1]
* BmR1_04g04985: 20S proteasome subunit alpha 5 [K02729; EC 3.4.25.1]
* BmR1_04g07427: 20S proteasome subunit alpha 6 [K02725; EC 3.4.25.1]
* BMR1_03g02775: 20S proteasome subunit alpha 7 [K02727; EC 3.4.25.1]
* BMR1_02g02760: 20S proteasome subunit beta 1 [K02738; EC 3.4.25.1]
* BMR1_03g04210: 20S proteasome subunit beta 2 [K02739; EC 3.4.25.1]
* BmR1_04g06340: 20S proteasome subunit beta 3 [K02735; EC 3.4.25.1]
* BMR1_02g00410: 20S proteasome subunit beta 4 [K02734; EC 3.4.25.1]
* BMR1_03g04170: 20S proteasome subunit beta 5 [K02737; EC 3.4.25.1]
* BmR1_04g08685: 20S proteasome subunit beta 6 [K02732; EC 3.4.25.1]
* BMR1_01G01780: 20S proteasome subunit beta 7 [K02736; EC 3.4.25.1]
